Organism: Prunus avium

Inferred computationally, by protein orthology, from the curated rice pathway; names of forms and residue numbers follow that pathway's proteins.

Steps in order:

(1) Serine O-acetyltransferase
Inputs: L-Ser + Ac-CoA
Outputs: OAcSer + CoA-SH
Compartment: cytosol
Enzyme or catalyst: Serine O-acetyltransferase, L-serine O-acetyltransferase activity (EC 2.3.1.30)
Where:
  L-Ser = L-serine zwitterion
  Ac-CoA = acetyl-CoA(4-)
  OAcSer = O-acetyl-L-serine
  CoA-SH = coenzyme A(4-)
  Serine O-acetyltransferase = any of SERAT1;1, Pav_sc0000414.1_g050.1.mk, Homologues of serine acetyltransferase protein (LOC_OS03G08660.1)
  Homologues of serine acetyltransferase protein (LOC_OS03G08660.1) = any of Pav_sc0002974.1_g140.1.mk, Pav_sc0002974.1_g130.1.mk
Leads to: step 2

(2) Cysteine synthase
Inputs: OAcSer + H2S
Outputs: L-Cys + CH3COO-
Compartment: cytosol
Enzyme or catalyst: Cysteine synthase, cysteine synthase activity (EC 2.5.1.47)
Where:
  H2S = hydrosulfide
  L-Cys = L-cysteine zwitterion
  CH3COO- = acetic acid
  Cysteine synthase = any of Homologues of cysteine synthase (LOC_OS03G53650.1), OASB
  Homologues of cysteine synthase (LOC_OS03G53650.1) = any of Pav_sc0000449.1_g260.1.mk, LOC110759733

Participating genes (7): LOC110759733, OASB, Pav_sc0000414.1_g050.1.mk, Pav_sc0000449.1_g260.1.mk, Pav_sc0002974.1_g130.1.mk, Pav_sc0002974.1_g140.1.mk, SERAT1;1

These steps make up the pathway: Cysteine biosynthesis I
Plant Reactome R-PAV-1119331; GO: L-cysteine biosynthetic process (GO:0019344)

Part of: Amino acid biosynthesis